Organism: Brassica rapa
Source: MapMan bin assignment (PLAZA 5.0)

Genes assigned to this bin (3):
- BraSC36t46032Z
- BraA06t27783Z
- BraA05t21100Z

MapMan bin: Protein biosynthesis > ribosome biogenesis > large ribosomal subunit (LSU) > LSU processome > 60S ribosomal subunit cytoplasmic maturation > maturation factor (Sdo1)
Identifier: 17.1.2.2.3.5
Parent bin: Protein biosynthesis > ribosome biogenesis > large ribosomal subunit (LSU) > LSU processome > 60S ribosomal subunit cytoplasmic maturation
